Organism: Dinoroseobacter shibae DFL 12 = DSM 16493. Proteins placed by automatic annotation (unreviewed entries).

Sub-pathway: XMP from xanthine
Step 1 of 1: xanthine phosphoribosyltransferase (EC 2.4.2.22); hypoxanthine phosphoribosyltransferase (EC 2.4.2.8). Genes: gpt (Dshi_1793, A8LMJ0)
  XMP + diphosphate = xanthine + 5-phospho-alpha-D-ribose 1-diphosphate [RHEA:10800]
  GMP + diphosphate = guanine + 5-phospho-alpha-D-ribose 1-diphosphate [RHEA:25424]
  IMP + diphosphate = hypoxanthine + 5-phospho-alpha-D-ribose 1-diphosphate [RHEA:17973]

Pathway: XMP biosynthesis via salvage pathway (purine metabolism) in Dinoroseobacter shibae DFL 12 = DSM 16493.
